MapMan bin: Solute transport > porin-mediated transport
Species: Solanum tuberosum
Database: MapMan bin assignment (Mercator4 v7, UniTato)
Identifier: 24.4
Parent bin: Solute transport
Child terms with annotated genes: Solute transport > porin-mediated transport > voltage-gated anion channel *(VDAC) (7); Solute transport > porin-mediated transport > outer membrane porin *(OEP21) (1); Solute transport > porin-mediated transport > outer membrane porin *(OEP23) (1); Solute transport > porin-mediated transport > outer membrane porin *(OEP24) (3); Solute transport > porin-mediated transport > outer membrane porin *(OEP37) (1); Solute transport > porin-mediated transport > outer membrane porin *(OEP40) (3)

Solute transport > porin-mediated transport > voltage-gated anion channel *(VDAC) (7):
Soltu.DM.01G009390 Soltu.DM.02G009970 Soltu.DM.02G027730 Soltu.DM.03G005440 Soltu.DM.03G008530 Soltu.DM.03G027110 Soltu.DM.07G003840

Solute transport > porin-mediated transport > outer membrane porin *(OEP21) (1):
- Soltu.DM.04G037900

Solute transport > porin-mediated transport > outer membrane porin *(OEP23) (1):
Soltu.DM.02G023190

Solute transport > porin-mediated transport > outer membrane porin *(OEP24) (3):
Soltu.DM.02G025400, Soltu.DM.04G035140, Soltu.DM.12G005420

Solute transport > porin-mediated transport > outer membrane porin *(OEP37) (1):
Soltu.DM.04G004290

Solute transport > porin-mediated transport > outer membrane porin *(OEP40) (3):
Soltu.DM.10G026940 Soltu.DM.01G028210 Soltu.DM.06G018430
